Tmprss2
Organism: Rattus norvegicus (translated from human by orthology)
Modification: phosphorylation
Evidence: text mining, prediction, high-throughput screens or automatic expansion of pathway diagrams; not curated as such by hand; the effect may be indirect

Proteins and sites reported downstream:
- Rela: Ser535 [REACH; PMID 26525204]